Organism: Prevotella bivia DSM 20514. Proteins placed by automatic annotation (unreviewed entries).

Member: 6-carboxytetrahydropterin synthase (EC 4.1.2.50). Genes: PrebiDRAFT_1425 (I4ZA88)
  7,8-dihydroneopterin 3'-triphosphate + H2O = 6-carboxy-5,6,7,8-tetrahydropterin + triphosphate + acetaldehyde + 2 H(+) [RHEA:27966]
Member: 7-carboxy-7-deazaguanine synthase (EC 4.3.99.3). Genes: queE (PrebiDRAFT_1426, I4ZA89)
  6-carboxy-5,6,7,8-tetrahydropterin + H(+) = 7-carboxy-7-carbaguanine + NH4(+) [RHEA:27974]
Member: 7-cyano-7-deazaguanine synthase (EC 6.3.4.20). Genes: queC (PrebiDRAFT_2092, I4ZC15)
  7-carboxy-7-carbaguanine + NH4(+) + 2 ATP = 7-cyano-7-carbaguanine + 2 AMP + 2 diphosphate + 2 H(+) [RHEA:27982]

Pathway: 7-cyano-7-deazaguanine biosynthesis (purine metabolism) in Prevotella bivia DSM 20514.
